Choline biosynthesis I

Organism: Fraxinus excelsior (European ash)
Source: Plant Reactome R-FEX-1119556; GO: choline biosynthetic process (GO:0042425)

Inferred computationally, by protein orthology, from the curated rice pathway; names of forms and residue numbers follow that pathway's proteins.

Parent pathway: Fatty acid and lipid metabolism

Steps in order:

Step 1: L-serine->ethanolamine+CO2
Inputs: L-Ser
Outputs: ETA + CO2
Location: cytosol
Enzyme or catalyst: Homologues of Serine decarboxylase, carboxy-lyase activity (EC 4.1.1)
Where:
  L-Ser = L-serine zwitterion
  ETA = ethanolaminium(1+)
  Homologues of Serine decarboxylase = any of FRAEX38873_v2_000257490, FRAEX38873_v2_000063010, FRAEX38873_v2_000163760
Leads to: step 2

Step 2: ethanolamine+ATP->phosphoryl-ethanolamine+ADP
Inputs: ETA + ATP
Outputs: PETA + ADP
Location: cytosol
Enzyme or catalyst: Homologues of Ethanolamine kinase, ethanolamine kinase activity (EC 2.7.1.82)
Where:
  PETA = O-phosphoethanolamine
  Homologues of Ethanolamine kinase = any of FRAEX38873_v2_000080090, FRAEX38873_v2_000204860, FRAEX38873_v2_000188450
Leads to: step 3

Step 3: phosphoryl-ethanolamine+SAM->N-methylethanolamine phosphate+SAH
Inputs: PETA + AdoMet
Outputs: N-methylethanolamine phosphate + AdoHcy
Location: cytosol
Where:
  AdoMet = S-adenosyl-L-methionine zwitterion
  AdoHcy = S-adenosyl-L-homocysteine zwitterion
Leads to: step 4

Step 4: N-methylethanolamine phosphate+SAM->N-dimethylethanolamine phosphate+SAH
Inputs: N-methylethanolamine phosphate + AdoMet
Outputs: N,N-dimethylethanolamine phosphate + AdoHcy
Location: cytosol
Enzyme or catalyst: Homologues of Phosphoethanolamine N-methyltransferase, phosphoethanolamine N-methyltransferase activity (EC 2.1.1.103)
Where:
  Homologues of Phosphoethanolamine N-methyltransferase = any of FRAEX38873_v2_000082390, FRAEX38873_v2_000090340, FRAEX38873_v2_000300320
Leads to: step 5

Step 5: N-dimethylethanolamine phosphate+SAM->phosphoryl-choline+SAH
Inputs: N,N-dimethylethanolamine phosphate + AdoMet
Outputs: ChoP + AdoHcy
Location: cytosol
Where:
  ChoP = phosphocholine

Participating genes (9): FRAEX38873_v2_000063010, FRAEX38873_v2_000080090, FRAEX38873_v2_000082390, FRAEX38873_v2_000090340, FRAEX38873_v2_000163760, FRAEX38873_v2_000188450, FRAEX38873_v2_000204860, FRAEX38873_v2_000257490, FRAEX38873_v2_000300320